# beta-Alanine metabolism - Methanofollis aquaemaris
KEGG pathway maqe00410
Organism: Methanofollis aquaemaris (Prokaryotes > Archaea > Methanobacteriota > Methanofollis)
The steps and any description are KEGG's general ones. This genome's genes are matched to them by orthology.
Class: Metabolism > Metabolism of other amino acids

Reactions
* beta-Alanine <=> 3-Oxopropanoate. beta-Alanine + 2-Oxoglutarate <=> 3-Oxopropanoate + L-Glutamate (R00908, EC 2.6.1.19). Catalysed by 4-aminobutyrate aminotransferase: RJ40_01445.
* beta-Alanine => D-4'-Phosphopantothenate. ATP + (R)-4-Phosphopantoate + beta-Alanine <=> AMP + Diphosphate + D-4'-Phosphopantothenate (R09379, EC 6.3.2.36). Catalysed by 4-phosphopantoate---beta-alanine ligase: RJ40_03995.
* L-Aspartate => beta-Alanine. L-Aspartate <=> beta-Alanine + CO2 (R00489, EC 4.1.1.11). Catalysed by tyrosine decarboxylase / aspartate 1-decarboxylase: mfnA (RJ40_09395).
